Regulon: Aco017264 targets
Species: Ananas comosus
Database: PlantRegMap
Method: promoter scan with the factor's binding motif, no further support

Genes with the motif in their promoter (975):
Aco000068, Aco000107, Aco000168, Aco000215, Aco000238, Aco000249, Aco000263, Aco000264, Aco000286, Aco000358, Aco000417, Aco000426, Aco000444, Aco000492, Aco000524, Aco000544, Aco000557, Aco000565, Aco000575, Aco000587, Aco000612, Aco000640, Aco000672, Aco000717, Aco000738,
Aco000768, Aco000775, Aco000780, Aco000821, Aco000871, Aco000903, Aco000966, Aco001001, Aco001031, Aco001037, Aco001049, Aco001194, Aco001232, Aco001277, Aco001286, Aco001322, Aco001333, Aco001350, Aco001354, Aco001355, Aco001368, Aco001414, Aco001454, Aco001553, Aco001601,
Aco001618, Aco001619, Aco001621, Aco001690, Aco001793, Aco001819, Aco001828, Aco001830, Aco001840, Aco001865, Aco001887, Aco001964, Aco001978, Aco002040, Aco002066, Aco002068, Aco002104, Aco002115, Aco002120, Aco002121, Aco002139, Aco002212, Aco002255, Aco002276, Aco002300,
Aco002309, Aco002313, Aco002314, Aco002344, Aco002355, Aco002356, Aco002371, Aco002402, Aco002429, Aco002501, Aco002518, Aco002610, Aco002627, Aco002687, Aco002710, Aco002718, Aco002896, Aco002899, Aco002907, Aco002919, Aco002950, Aco002984, Aco002993, Aco003046, Aco003055,
Aco003090, Aco003126, Aco003196, Aco003211, Aco003220, Aco003221, Aco003253, Aco003264, Aco003367, Aco003431, Aco003491, Aco003496, Aco003554, Aco003563, Aco003566, Aco003600, Aco003621, Aco003624, Aco003691, Aco003709, Aco003710, Aco003738, Aco003765, Aco003784, Aco003786,
Aco003806, Aco003809, Aco003855, Aco003866, Aco004000, Aco004005, Aco004026, Aco004031, Aco004200, Aco004233, Aco004347, Aco004380, Aco004405, Aco004407, Aco004412, Aco004531, Aco004551, Aco004604, Aco004605, Aco004606, Aco004610, Aco004637, Aco004649, Aco004663, Aco004682,
Aco004687, Aco004693, Aco004810, Aco004831, Aco004839, Aco004861, Aco004885, Aco004920, Aco004952, Aco004953, Aco005056, Aco005087, Aco005144, Aco005151, Aco005152, Aco005153, Aco005161, Aco005185, Aco005208, Aco005233, Aco005268, Aco005322, Aco005350, Aco005355, Aco005377,
Aco005457, Aco005471, Aco005480, Aco005548, Aco005553, Aco005584, Aco005606, Aco005607, Aco005612, Aco005662, Aco005885, Aco005943, Aco005955, Aco005991, Aco006077, Aco006090, Aco006108, Aco006135, Aco006153, Aco006156, Aco006164, Aco006189, Aco006211, Aco006236, Aco006237,
Aco006241, Aco006288, Aco006363, Aco006396, Aco006398, Aco006418, Aco006423, Aco006452, Aco006479, Aco006490, Aco006511, Aco006646, Aco006686, Aco006830, Aco006842, Aco006869, Aco006870, Aco006886, Aco006897, Aco006952, Aco006969, Aco007010, Aco007044, Aco007060, Aco007181,
Aco007207, Aco007217, Aco007240, Aco007266, Aco007291, Aco007305, Aco007348, Aco007380, Aco007384, Aco007398, Aco007409, Aco007471, Aco007528, Aco007548, Aco007573, Aco007588, Aco007608, Aco007609, Aco007625, Aco007655, Aco007700, Aco007719, Aco007737, Aco007802, Aco007805,
Aco007840, Aco007858, Aco007869, Aco007877, Aco007878, Aco007885, Aco007909, Aco008046, Aco008076, Aco008082, Aco008094, Aco008150, Aco008179, Aco008221, Aco008225, Aco008239, Aco008314, Aco008344, Aco008412, Aco008512, Aco008522, Aco008556, Aco008572, Aco008575, Aco008592,
Aco008601, Aco008613, Aco008630, Aco008639, Aco008684, Aco008696, Aco008699, Aco008710, Aco008743, Aco008759, Aco008763, Aco008830, Aco008878, Aco008987, Aco009023, Aco009041, Aco009043, Aco009075, Aco009117, Aco009211, Aco009214, Aco009233, Aco009265, Aco009266, Aco009276,
Aco009291, Aco009292, Aco009303, Aco009387, Aco009404, Aco009413, Aco009441, Aco009464, Aco009539, Aco009547, Aco009553, Aco009572, Aco009573, Aco009608, Aco009609, Aco009668, Aco009743, Aco009755, Aco009836, Aco009851, Aco009895, Aco009919, Aco009923, Aco009935, Aco009951,
Aco009958, Aco009961, Aco009974, Aco010039, Aco010075, Aco010184, Aco010228, Aco010242, Aco010295, Aco010305, Aco010311, Aco010327, Aco010337, Aco010340, Aco010343, Aco010344, Aco010356, Aco010387, Aco010389, Aco010411, Aco010418, Aco010480, Aco010495, Aco010506, Aco010523,
Aco010526, Aco010564, Aco010589, Aco010621, Aco010686, Aco010719, Aco010722, Aco010746, Aco010773, Aco010775, Aco010804, Aco010844, Aco010847, Aco010911, Aco010967, Aco011043, Aco011051, Aco011056, Aco011089, Aco011149, Aco011151, Aco011163, Aco011172, Aco011173, Aco011176,
Aco011199, Aco011210, Aco011211, Aco011238, Aco011245, Aco011250, Aco011252, Aco011267, Aco011307, Aco011374, Aco011521, Aco011522, Aco011548, Aco011558, Aco011572, Aco011575, Aco011628, Aco011637, Aco011645, Aco011669, Aco011762, Aco011817, Aco011828, Aco011834, Aco011864,
Aco011882, Aco011885, Aco011898, Aco011905, Aco011907, Aco011920, Aco011926, Aco011966, Aco011967, Aco011968, Aco012021, Aco012036, Aco012054, Aco012083, Aco012112, Aco012113, Aco012126, Aco012167, Aco012178, Aco012208, Aco012251, Aco012286, Aco012287, Aco012320, Aco012324,
Aco012328, Aco012375, Aco012407, Aco012417, Aco012440, Aco012489, Aco012499, Aco012526, Aco012527, Aco012541, Aco012542, Aco012574, Aco012583, Aco012642, Aco012691, Aco012704, Aco012767, Aco012835, Aco012886, Aco012913, Aco012952, Aco012985, Aco013030, Aco013038, Aco013070,
Aco013079, Aco013108, Aco013131, Aco013156, Aco013157, Aco013163, Aco013180, Aco013190, Aco013262, Aco013266, Aco013272, Aco013305, Aco013321, Aco013349, Aco013356, Aco013360, Aco013418, Aco013442, Aco013575, Aco013588, Aco013594, Aco013634, Aco013682, Aco013690, Aco013710,
Aco013711, Aco013726, Aco013755, Aco013822, Aco013830, Aco013838, Aco013845, Aco013895, Aco013904, Aco014012, Aco014015, Aco014033, Aco014059, Aco014072, Aco014073, Aco014074, Aco014102, Aco014133, Aco014169, Aco014178, Aco014192, Aco014220, Aco014231, Aco014253, Aco014268,
Aco014275, Aco014313, Aco014314, Aco014315, Aco014406, Aco014410, Aco014425, Aco014436, Aco014461, Aco014508, Aco014542, Aco014607, Aco014617, Aco014628, Aco014661, Aco014687, Aco014756, Aco014778, Aco014799, Aco014800, Aco014801, Aco014834, Aco014846, Aco014915, Aco014916,
Aco014980, Aco014987, Aco015002, Aco015012, Aco015030, Aco015049, Aco015086, Aco015097, Aco015125, Aco015131, Aco015200, Aco015306, Aco015343, Aco015361, Aco015378, Aco015393, Aco015395, Aco015435, Aco015468, Aco015491, Aco015494, Aco015499, Aco015501, Aco015503, Aco015537,
Aco015544, Aco015566, Aco015569, Aco015594, Aco015712, Aco015715, Aco015734, Aco015750, Aco015768, Aco015832, Aco015841, Aco015864, Aco015866, Aco015875, Aco015876, Aco015915, Aco015916, Aco015923, Aco016012, Aco016013, Aco016017, Aco016021, Aco016031, Aco016041, Aco016044,
Aco016055, Aco016058, Aco016073, Aco016074, Aco016103, Aco016115, Aco016257, Aco016360, Aco016404, Aco016492, Aco016521, Aco016526, Aco016611, Aco016640, Aco016642, Aco016643, Aco016669, Aco016672, Aco016683, Aco016714, Aco016725, Aco016749, Aco016770, Aco016785, Aco016848,
Aco016856, Aco016896, Aco016899, Aco016902, Aco016956, Aco016961, Aco017014, Aco017024, Aco017132, Aco017134, Aco017135, Aco017159, Aco017171, Aco017175, Aco017238, Aco017271, Aco017338, Aco017349, Aco017396, Aco017405, Aco017411, Aco017431, Aco017438, Aco017442, Aco017459,
Aco017571, Aco017572, Aco017742, Aco017745, Aco017780, Aco017805, Aco017810, Aco017828, Aco017903, Aco017957, Aco017958, Aco017959, Aco017990, Aco018029, Aco018043, Aco018082, Aco018096, Aco018156, Aco018198, Aco018218, Aco018250, Aco018267, Aco018373, Aco018382, Aco018403,
Aco018413, Aco018435, Aco018436, Aco018461, Aco018503, Aco018512, Aco018523, Aco018528, Aco018535, Aco018537, Aco018575, Aco018591, Aco018634, Aco018677, Aco018691, Aco018705, Aco018718, Aco018812, Aco018893, Aco018894, Aco018905, Aco018916, Aco018938, Aco018964, Aco019032,
Aco019059, Aco019195, Aco019228, Aco019232, Aco019294, Aco019335, Aco019375, Aco019377, Aco019401, Aco019422, Aco019435, Aco019500, Aco019501, Aco019626, Aco019629, Aco019637, Aco019686, Aco019694, Aco019745, Aco019786, Aco019856, Aco019862, Aco019891, Aco019972, Aco019987,
Aco020050, Aco020067, Aco020080, Aco020178, Aco020181, Aco020182, Aco020253, Aco020340, Aco020362, Aco020405, Aco020448, Aco020476, Aco020514, Aco020522, Aco020616, Aco020618, Aco020656, Aco020679, Aco020728, Aco020805, Aco020825, Aco020845, Aco020850, Aco020958, Aco020968,
Aco021015, Aco021099, Aco021135, Aco021183, Aco021242, Aco021290, Aco021318, Aco021380, Aco021407, Aco021413, Aco021414, Aco021508, Aco021537, Aco021538, Aco021558, Aco021559, Aco021584, Aco021615, Aco021709, Aco021725, Aco021749, Aco021810, Aco021945, Aco022001, Aco022054,
Aco022151, Aco022156, Aco022245, Aco022303, Aco022326, Aco022464, Aco022506, Aco022507, Aco022517, Aco022534, Aco022538, Aco022550, Aco022560, Aco022563, Aco022602, Aco022627, Aco022649, Aco022681, Aco022725, Aco022747, Aco022930, Aco022958, Aco022981, Aco023004, Aco023089,
Aco023096, Aco023128, Aco023183, Aco023195, Aco023244, Aco023264, Aco023300, Aco023360, Aco023381, Aco023490, Aco023501, Aco023525, Aco023568, Aco023599, Aco023603, Aco023683, Aco023702, Aco023734, Aco023859, Aco023892, Aco023921, Aco023989, Aco023993, Aco024023, Aco024097,
Aco024154, Aco024205, Aco024206, Aco024219, Aco024221, Aco024250, Aco024262, Aco024331, Aco024354, Aco024376, Aco024430, Aco024446, Aco024452, Aco024481, Aco024568, Aco024636, Aco024638, Aco024667, Aco024743, Aco024764, Aco024785, Aco024802, Aco024853, Aco024877, Aco024878,
Aco025025, Aco025114, Aco025137, Aco025157, Aco025207, Aco025308, Aco025515, Aco025549, Aco025554, Aco025720, Aco025723, Aco025746, Aco025780, Aco025810, Aco025869, Aco025877, Aco025910, Aco026081, Aco026101, Aco026120, Aco026210, Aco026223, Aco026249, Aco026310, Aco026313,
Aco026335, Aco026519, Aco026579, Aco026583, Aco026620, Aco026643, Aco026644, Aco026667, Aco026720, Aco026737, Aco026740, Aco026805, Aco026840, Aco026862, Aco026872, Aco026904, Aco026905, Aco027040, Aco027120, Aco027141, Aco027156, Aco027270, Aco027356, Aco027364, Aco027399,
Aco027425, Aco027468, Aco027471, Aco027559, Aco027639, Aco027755, Aco027807, Aco027810, Aco027869, Aco028000, Aco028003, Aco028005, Aco028105, Aco028158, Aco028185, Aco028325, Aco028327, Aco028434, Aco028555, Aco028557, Aco028578, Aco028707, Aco028759, Aco028838, Aco028870,
Aco028887, Aco028897, Aco028905, Aco029015, Aco029105, Aco029109, Aco029138, Aco029152, Aco029190, Aco029197, Aco029258, Aco029272, Aco029285, Aco029329, Aco029356, Aco029371, Aco029438, Aco029494, Aco029586, Aco029616, Aco029635, Aco029671, Aco029683, Aco029733, Aco029762,
Aco029763, Aco029767, Aco029808, Aco029864, Aco029959, Aco029962, Aco029963, Aco030001, Aco030002, Aco030026, Aco030060, Aco030200, Aco030235, Aco030283, Aco030323, Aco030511, Aco030527, Aco030537, Aco030583, Aco030588, Aco030608, Aco030618, Aco030626, Aco030721, Aco030755,
Aco030791, Aco030822, Aco030845, Aco030851, Aco030917, Aco031043, Aco031082, Aco031152, Aco031261, Aco031316, Aco031419, Aco031521, Aco031617, Aco031750, Aco031758, Aco031762, Aco031808, Aco031809, Aco031812, Aco031848, Aco031853, Aco031856, Aco031883, Aco031891, Aco031892
